Acetyl-CoA biosynthesis in Rhodoblastus acidophilus

Class: Metabolic intermediate biosynthesis. Proteins placed by automatic annotation (unreviewed entries).

Sub-pathway: acetyl-CoA from acetate
Step 1 of 2: acetate kinase (EC 2.7.2.1). Genes: ackA (SAMN06265338_10954, A0A212RZI2)
  acetate + ATP = acetyl phosphate + ADP [RHEA:11352]
